L-valine biosynthesis in Lacibacter sediminis

Class: Amino-acid biosynthesis. Proteins placed by automatic annotation (unreviewed entries).

Sub-pathway: L-valine from pyruvate
Step 1 of 4: acetolactate synthase (EC 2.2.1.6). Genes: ilvN (H4075_15170, A0A7G5XD62), ilvB (H4075_15175, A0A7G5XD63)
  2 pyruvate + H(+) = (2S)-2-acetolactate + CO2 [RHEA:25249]
Step 2 of 4: ketol-acid reductoisomerase (NADP(+)) (EC 1.1.1.86); ketol-acid reductoisomerase [NAD(P)(+)] (EC 1.1.1.383). Genes: ilvC (H4075_15160, A0A7G5XD60)
  (2R)-2,3-dihydroxy-3-methylbutanoate + NADP(+) = (2S)-2-acetolactate + NADPH + H(+) [RHEA:22068]
  (2R,3R)-2,3-dihydroxy-3-methylpentanoate + NADP(+) = (S)-2-ethyl-2-hydroxy-3-oxobutanoate + NADPH + H(+) [RHEA:13493]
Step 3 of 4: dihydroxy-acid dehydratase (EC 4.2.1.9). Genes: ilvD (H4075_15180, A0A7G5XD64)
  (2R,3R)-2,3-dihydroxy-3-methylpentanoate = (S)-3-methyl-2-oxopentanoate + H2O [RHEA:27694]
  (2R)-2,3-dihydroxy-3-methylbutanoate = 3-methyl-2-oxobutanoate + H2O [RHEA:24809]
Step 4 of 4: branched-chain-amino-acid transaminase (EC 2.6.1.42). Genes: H4075_14370 (A0A7G5XCQ7)
  L-isoleucine + 2-oxoglutarate = (S)-3-methyl-2-oxopentanoate + L-glutamate [RHEA:24801]
  L-valine + 2-oxoglutarate = 3-methyl-2-oxobutanoate + L-glutamate [RHEA:24813]
  L-leucine + 2-oxoglutarate = 4-methyl-2-oxopentanoate + L-glutamate [RHEA:18321]
Step 4 of 4: branched-chain-amino-acid transaminase (EC 2.6.1.42). Genes: ilvE (H4075_15185, A0A7G5XD65)
  L-valine + 2-oxoglutarate = 3-methyl-2-oxobutanoate + L-glutamate [RHEA:24813]
  L-isoleucine + 2-oxoglutarate = (S)-3-methyl-2-oxopentanoate + L-glutamate [RHEA:24801]
  L-leucine + 2-oxoglutarate = 4-methyl-2-oxopentanoate + L-glutamate [RHEA:18321]
